Pathway: Mismatch repair - Dermacoccus sp. PAMC28757
KEGG pathway derm03430
Organism: Dermacoccus sp. PAMC28757 (Prokaryotes > Bacteria > Actinomycetota > Dermacoccus)
Derived from the reference map by orthology, which does not show that the pathway is active here.
Class: Genetic Information Processing > Replication and repair

[Genes]
  pcrA (H7F30_07220): DNA helicase PcrA [K03657; EC 5.6.2.4]
  H7F30_13685: ATP-dependent DNA helicase UvrD2 [K03657; EC 5.6.2.4]
  H7F30_13700: ATP-dependent helicase [K03657; EC 5.6.2.4]
  H7F30_14115: exodeoxyribonuclease VII large subunit [K03601; EC 3.1.11.6]
  H7F30_14120: exodeoxyribonuclease VII small subunit [K03602; EC 3.1.11.6]
  H7F30_03310: single-stranded DNA-binding protein [K03111]
  ssb (H7F30_12950): single-stranded DNA-binding protein [K03111]
  dnaE (H7F30_12275): DNA polymerase III subunit alpha [K02337; EC 2.7.7.7]
  dnaN (H7F30_03085): DNA polymerase III subunit beta [K02338; EC 2.7.7.7]
  holA (H7F30_12515): DNA polymerase III subunit delta [K02340; EC 2.7.7.7]
  H7F30_05235: DNA polymerase III subunit delta' [K02341; EC 2.7.7.7]
  H7F30_02705: DNA polymerase III subunit epsilon [K02342; EC 2.7.7.7]
  H7F30_12045: DEDD exonuclease domain-containing protein [K02342; EC 2.7.7.7]
  ligA (H7F30_13195): NAD-dependent DNA ligase LigA [K01972; EC 6.5.1.2]
